# Methane metabolism - Leminorella richardii
KEGG pathway lri00680
Organism: Leminorella richardii (Prokaryotes > Bacteria > Enterobacteria > Leminorella)
Projected from a reference pathway through KEGG orthologs, so not all of it need apply to this organism.
Class: Metabolism > Energy metabolism

Methane is metabolized principally by methanotrophs and methanogens in the global carbon cycle. Methanotrophs consume methane as the only source of carbon, while methanogens produce methane as a metabolic byproduct. Methylotrophs, which are microorganisms that can obtain energy for growth by oxidizing one-carbon compounds, such as methanol and methane, are situated between methanotrophs and methanogens. Methanogens can obtain energy for growth by converting a limited number of substrates to methane under anaerobic conditions. Three types of methanogenic pathways are known: CO2 to methane, methanol to methane, and acetate to methane. Methanogens use 2-mercaptoethanesulfonate (CoM; coenzyme M) as the terminal methyl carrier in methanogenesis and have four enzymes for CoM biosynthesis. Coenzyme B-Coenzyme M heterodisulfide reductase (Hdr), requiring for the final reaction steps of methanogenic pathway, is divided into two types: cytoplasmic HdrABC in most methanogens and membrane-bound HdrED in Methanosarcina species. In methanotrophs and methyltrophs methane is oxidized to form formaldehyde, which is at the diverging point for further oxidation to CO2 for energy source and assimilation for biosynthesis. There are three pathways that convert formaldehyde to C2 or C3 compounds: serine pathway, ribulose monophosphate pathway, and xylulose monophosphate pathway. The first two pathways are found in prokaryotes and the third is found in yeast. As a special case of methylotrophs, various amines can be used as carbon sources in trimethylamine metabolism.

Serine biosynthesis, glycerate-3P => serine (module M00020, complete in this genome):
1) 3-Phospho-D-glycerate => 3-Phosphonooxypyruvate. 3-Phospho-D-glycerate + NAD+ <=> 3-Phosphonooxypyruvate + NADH + H+ (R01513, EC 1.1.1.95). Catalysed by D-3-phosphoglycerate dehydrogenase / 2-oxoglutarate reductase: serA_1 (NCTC12151_00546), serA_3 (NCTC12151_00797), serA_4 (NCTC12151_00949).
2) 3-Phosphonooxypyruvate => O-Phospho-L-serine. O-Phospho-L-serine + 2-Oxoglutarate <=> 3-Phosphonooxypyruvate + L-Glutamate (R04173, EC 2.6.1.52). Catalysed by phosphoserine aminotransferase: serC (NCTC12151_01418).
3) O-Phospho-L-serine => L-Serine. O-Phospho-L-serine + H2O <=> L-Serine + Orthophosphate (R00582, EC 3.1.3.3). Catalysed by phosphoserine phosphatase: serB (NCTC12151_02718).

Formaldehyde assimilation, serine pathway (module M00346, partly present):
1) Glycine => L-Serine. 5,10-Methylenetetrahydrofolate + Glycine + H2O <=> Tetrahydrofolate + L-Serine (R00945, EC 2.1.2.1). Catalysed by glycine hydroxymethyltransferase: glyA (NCTC12151_00856).
2) L-Serine => Hydroxypyruvate. Reaction R00588. No gene is listed for this step.
3) Hydroxypyruvate => D-Glycerate. D-Glycerate + NAD+ <=> Hydroxypyruvate + NADH + H+ (R01388, EC 1.1.1.29). Catalysed by glycerate dehydrogenase: hprA (NCTC12151_02998).
4) D-Glycerate => 2-Phospho-D-glycerate. Reaction R08572. No gene is listed for this step.
5) 2-Phospho-D-glycerate <=> Phosphoenolpyruvate. 2-Phospho-D-glycerate <=> Phosphoenolpyruvate + H2O (R00658, EC 4.2.1.11). Catalysed by enolase 1/2/3: eno (NCTC12151_02415).
6) Phosphoenolpyruvate => Oxaloacetate. Orthophosphate + Oxaloacetate <=> H2O + Phosphoenolpyruvate + CO2 (R00345, EC 4.1.1.31). Catalysed by phosphoenolpyruvate carboxylase: ppc (NCTC12151_00114).
7) Oxaloacetate => (S)-Malate. (S)-Malate + NAD+ <=> Oxaloacetate + NADH + H+ (R00342, EC 1.1.1.37). Catalysed by malate dehydrogenase: mdh (NCTC12151_03069).
8) (S)-Malate => L-Malyl-CoA. Reaction R01256. No gene is listed for this step.
9) L-Malyl-CoA => Glyoxylate. Reaction R00473. No gene is listed for this step.
10) Glyoxylate => Glycine. Reaction R00588. No gene is listed for this step.

Formaldehyde assimilation, xylulose monophosphate pathway (module M00344, partly present):
1) Formaldehyde => Glycerone. Reaction R01440. No gene is listed for this step.
2) Glycerone => Glycerone phosphate. Reaction R01011. No gene is listed for this step.
3) Glycerone phosphate <=> D-Fructose 1,6-bisphosphate. D-Fructose 1,6-bisphosphate <=> Glycerone phosphate + D-Glyceraldehyde 3-phosphate (R01068, EC 4.1.2.13). Catalysed by fructose-bisphosphate aldolase, class II: fbaA (NCTC12151_00536), kbaY (NCTC12151_00812).
4) D-Fructose 1,6-bisphosphate => D-Fructose 6-phosphate. D-Fructose 1,6-bisphosphate + H2O <=> D-Fructose 6-phosphate + Orthophosphate (R00762, EC 3.1.3.11). Catalysed by fructose-1,6-bisphosphatase II: glpX (NCTC12151_00095); fructose-1,6-bisphosphatase I: fbp (NCTC12151_03073).

Further reactions:
- Acetate <=> Acetyl phosphate. ATP + Acetate <=> ADP + Acetyl phosphate (R00315, EC 2.7.2.1). Catalysed by acetate kinase: ackA (NCTC12151_02313).
- Acetyl phosphate <=> Acetyl-CoA. Acetyl-CoA + Orthophosphate <=> CoA + Acetyl phosphate (R00230, EC 2.3.1.8). Catalysed by phosphate acetyltransferase: pta (NCTC12151_02314).
- Acetate <=> Acetyl-CoA. ATP + Acetate + CoA <=> AMP + Diphosphate + Acetyl-CoA (R00235, EC 6.2.1.1). Catalysed by acetyl-CoA synthetase: acs (NCTC12151_03264).
- (2R)-3-Sulfolactate => 3-Sulfopyruvate. (2R)-3-Sulfolactate + NAD+ <=> 3-Sulfopyruvate + NADH + H+ (R07136, EC 1.1.1.37). Catalysed by malate dehydrogenase: mdh.
- D-Fructose 6-phosphate => D-Fructose 1,6-bisphosphate. ATP + D-Fructose 6-phosphate <=> ADP + D-Fructose 1,6-bisphosphate (R00756, EC 2.7.1.11). Catalysed by 6-phosphofructokinase 1: pfkA (NCTC12151_00158).
- L-Serine => 5,10-Methylenetetrahydromethanopterin. L-Serine + 5,6,7,8-Tetrahydromethanopterin <=> 5,10-Methylenetetrahydromethanopterin + Glycine + H2O (R09099, EC 2.1.2.1). Catalysed by glycine hydroxymethyltransferase: glyA.
- 2-Phospho-D-glycerate <=> 3-Phospho-D-glycerate (R01518, EC 5.4.2.11, 5.4.2.12). Catalysed by 2,3-bisphosphoglycerate-dependent phosphoglycerate mutase: gpmA (NCTC12151_02167); 2,3-bisphosphoglycerate-independent phosphoglycerate mutase: gpmI (NCTC12151_00148); 2,3-bisphosphoglycerate-dependent phosphoglycerate mutase: cobC_2 (NCTC12151_02691).
- CO2 => Formate. CO2 + Hydrogen <=> Formate (R12754, EC 1.17.98.5). Catalysed by formate dehydrogenase (hydrogenase) / hydrogen-dependent carbon dioxide reductase: fdhF (NCTC12151_03356).
- Pyruvate => Phosphoenolpyruvate. ATP + Pyruvate + H2O <=> AMP + Phosphoenolpyruvate + Orthophosphate (R00199, EC 2.7.9.2). Catalysed by pyruvate, water dikinase: ppsA (NCTC12151_01722).
- S-(Hydroxymethyl)glutathione => S-Formylglutathione. S-(Hydroxymethyl)glutathione + NAD+ <=> S-Formylglutathione + NADH + H+ (R06983, EC 1.1.1.284). Catalysed by S-(hydroxymethyl)glutathione dehydrogenase / alcohol dehydrogenase: frmA (NCTC12151_03663).
- S-Formylglutathione => Formate. S-Formylglutathione + H2O <=> Formate + Glutathione (R00527, EC 3.1.2.12). Catalysed by S-formylglutathione hydrolase: frmB (NCTC12151_03662).
- Trimethylamine N-oxide => Trimethylamine. Trimethylamine + 2 Ferricytochrome c + H2O <=> Trimethylamine N-oxide + 2 Ferrocytochrome c + 2 H+ (R02560, EC 1.7.2.3). Catalysed by trimethylamine-N-oxide reductase (cytochrome c): torZ (NCTC12151_00777).

Other genes on the map:
- torY_1 (NCTC12151_00776): Cytochrome c-type protein TorY [K07821]

Modules complete in this genome:
- Serine biosynthesis, glycerate-3P => serine (M00020)
